Lipid metabolism > glycerolipid biosynthesis > phosphatidylethanolamine > CDP-ethanolamine pathway > aminoalcohol phosphotransferase
Avicennia marina, MapMan bin assignment (PLAZA 5.0)

Identifier: 5.2.4.1.4
Parent bin: Lipid metabolism > glycerolipid biosynthesis > phosphatidylethanolamine > CDP-ethanolamine pathway

Genes assigned to this bin (1):
- MSTRG.2280
